Sec pathway in Anaerohalosphaera lusitana ST-NAGAB-D1

Genome GCF_002007645.1 (Planctomycetota); 6 of 9 orthologous groups present.

- SecA, Preprotein translocase subunit SecA (COG0653): STSP2_RS17450 (WP_146659587.1, 1225 aa)
- SecE, Preprotein translocase subunit SecE (COG0690): STSP2_RS14815 (WP_146663509.1, 127 aa)
- SecY, Preprotein translocase subunit SecY (COG0201): STSP2_RS14660 (WP_146663480.1, 447 aa)
- Srp, Signal recognition particle GTPase Srp/Ffh (COG0541): STSP2_RS14900 (WP_146663524.1, 473 aa)
- FtsY, Signal recognition particle GTPase FtsY (COG0552): STSP2_RS02030 (WP_146659394.1, 307 aa)
- YidC, Membrane protein insertase Oxa1/YidC/SpoIIIJ (COG0706): STSP2_RS02480 (WP_146659550.1, 682 aa)
Not found in this genome: SecB (COG1952), SecG (COG1314), Oxa1 (COG1422)
